Regulon: Achn194051 targets (part 2 of 2)
Species: Actinidia chinensis
Database: PlantRegMap
Method: promoter scan with the factor's binding motif, no further support

Genes with the motif in their promoter, continued:
Achn198891, Achn198951, Achn198971, Achn199051, Achn199111, Achn199381, Achn199421, Achn199611, Achn199621, Achn199831, Achn199891, Achn200011, Achn200131, Achn200151, Achn200271, Achn200311, Achn200451, Achn200561, Achn200591, Achn200641, Achn200661, Achn200711, Achn200941, Achn200951, Achn201021,
Achn201061, Achn201121, Achn201151, Achn201211, Achn201271, Achn201331, Achn201471, Achn201551, Achn201721, Achn201771, Achn201781, Achn201901, Achn201991, Achn202021, Achn202161, Achn202251, Achn202351, Achn202591, Achn202621, Achn202671, Achn202791, Achn202941, Achn203041, Achn203071, Achn203081,
Achn203211, Achn203221, Achn203301, Achn203321, Achn203421, Achn203431, Achn203501, Achn203561, Achn203771, Achn203851, Achn203971, Achn204051, Achn204131, Achn204141, Achn204171, Achn204271, Achn204281, Achn204341, Achn204471, Achn204511, Achn204651, Achn204681, Achn204691, Achn204901, Achn204941,
Achn205181, Achn205191, Achn205231, Achn205431, Achn205461, Achn205501, Achn205631, Achn205661, Achn205721, Achn205771, Achn205801, Achn205811, Achn205851, Achn205921, Achn205991, Achn206101, Achn206261, Achn206381, Achn206511, Achn206541, Achn206621, Achn206931, Achn206981, Achn207031, Achn207151,
Achn207241, Achn207571, Achn207681, Achn207711, Achn207781, Achn207811, Achn207841, Achn207861, Achn207931, Achn207941, Achn207951, Achn208011, Achn208101, Achn208141, Achn208241, Achn208311, Achn208381, Achn208391, Achn208411, Achn208461, Achn208561, Achn208761, Achn208791, Achn208831, Achn208891,
Achn209011, Achn209051, Achn209211, Achn209321, Achn209451, Achn209541, Achn209751, Achn209781, Achn209821, Achn209841, Achn209871, Achn209911, Achn209941, Achn210071, Achn210091, Achn210101, Achn210231, Achn210331, Achn210411, Achn210431, Achn210541, Achn210561, Achn210671, Achn210901, Achn211021,
Achn211091, Achn211121, Achn211131, Achn211161, Achn211181, Achn211201, Achn211211, Achn211251, Achn211581, Achn211701, Achn211721, Achn211731, Achn211841, Achn211891, Achn211991, Achn212081, Achn212171, Achn212201, Achn212231, Achn212391, Achn212601, Achn212671, Achn212681, Achn212721, Achn212921,
Achn212951, Achn212961, Achn213011, Achn213031, Achn213121, Achn213151, Achn213251, Achn213351, Achn213371, Achn213381, Achn213651, Achn213741, Achn213831, Achn213881, Achn213911, Achn213951, Achn214001, Achn214021, Achn214101, Achn214151, Achn214201, Achn214301, Achn214381, Achn214601, Achn214611,
Achn214801, Achn214881, Achn214941, Achn215051, Achn215161, Achn215231, Achn215251, Achn215301, Achn215691, Achn215701, Achn215811, Achn215831, Achn215841, Achn215911, Achn216061, Achn216341, Achn216361, Achn216411, Achn216521, Achn216561, Achn216621, Achn216801, Achn216931, Achn216951, Achn216991,
Achn217211, Achn217261, Achn217311, Achn217331, Achn217651, Achn217781, Achn217901, Achn217921, Achn218041, Achn218081, Achn218281, Achn218481, Achn218491, Achn218531, Achn218571, Achn218591, Achn218831, Achn218911, Achn219031, Achn219151, Achn219281, Achn219391, Achn219511, Achn220191, Achn220221,
Achn220301, Achn220311, Achn220381, Achn220621, Achn220631, Achn220661, Achn220751, Achn220791, Achn220861, Achn220931, Achn221061, Achn221141, Achn221161, Achn221401, Achn221411, Achn221631, Achn221741, Achn221821, Achn221831, Achn221881, Achn221991, Achn222051, Achn222061, Achn222081, Achn222341,
Achn222441, Achn222471, Achn222531, Achn222941, Achn223131, Achn223161, Achn223191, Achn223371, Achn223661, Achn223701, Achn223831, Achn224021, Achn224151, Achn224211, Achn224331, Achn224411, Achn224431, Achn224501, Achn224571, Achn224581, Achn224711, Achn224751, Achn224801, Achn224821, Achn224921,
Achn224991, Achn225051, Achn225071, Achn225121, Achn225311, Achn225411, Achn225461, Achn225871, Achn226431, Achn226471, Achn226491, Achn226511, Achn226521, Achn226571, Achn226641, Achn226791, Achn226861, Achn226871, Achn226881, Achn226891, Achn226911, Achn226951, Achn227121, Achn227131, Achn227241,
Achn227481, Achn227611, Achn227841, Achn227851, Achn227891, Achn228091, Achn228471, Achn228591, Achn228611, Achn228621, Achn228641, Achn228891, Achn229041, Achn229151, Achn229191, Achn229341, Achn229351, Achn229481, Achn229491, Achn229611, Achn229691, Achn229721, Achn229951, Achn230041, Achn230131,
Achn230221, Achn230361, Achn230371, Achn230441, Achn230451, Achn230481, Achn230541, Achn230631, Achn230931, Achn230941, Achn230961, Achn231311, Achn231431, Achn231441, Achn231451, Achn231541, Achn231581, Achn231591, Achn231611, Achn231641, Achn231691, Achn231831, Achn231921, Achn232401, Achn232511,
Achn232551, Achn232601, Achn232621, Achn232651, Achn232751, Achn232811, Achn232821, Achn232871, Achn232881, Achn233101, Achn233211, Achn233291, Achn233551, Achn233731, Achn233741, Achn233751, Achn233811, Achn233821, Achn234051, Achn234101, Achn234291, Achn234371, Achn234411, Achn234431, Achn234451,
Achn234551, Achn234571, Achn234651, Achn234711, Achn234721, Achn234811, Achn234961, Achn235071, Achn235231, Achn235281, Achn235301, Achn235431, Achn235461, Achn235491, Achn235511, Achn235591, Achn235761, Achn235951, Achn235971, Achn236351, Achn236681, Achn236791, Achn236931, Achn237021, Achn237071,
Achn237101, Achn237191, Achn237211, Achn237301, Achn237331, Achn237381, Achn237491, Achn237541, Achn237571, Achn237911, Achn238061, Achn238191, Achn238341, Achn238461, Achn238481, Achn238521, Achn238611, Achn238671, Achn238861, Achn238871, Achn239021, Achn239261, Achn239411, Achn239481, Achn239651,
Achn239741, Achn239891, Achn239911, Achn239921, Achn240041, Achn240051, Achn240441, Achn240491, Achn240551, Achn240651, Achn240661, Achn240711, Achn240801, Achn241041, Achn241101, Achn241201, Achn241541, Achn241551, Achn241701, Achn242091, Achn242131, Achn242161, Achn242241, Achn242471, Achn242481,
Achn242721, Achn242821, Achn242931, Achn242991, Achn243001, Achn243021, Achn243071, Achn243241, Achn243271, Achn243301, Achn243331, Achn243431, Achn243861, Achn244071, Achn244111, Achn244191, Achn244221, Achn244321, Achn244331, Achn244371, Achn244421, Achn244451, Achn244531, Achn244561, Achn244691,
Achn244971, Achn245081, Achn245091, Achn245141, Achn245241, Achn245251, Achn245261, Achn245271, Achn245351, Achn245381, Achn245461, Achn245741, Achn245771, Achn245821, Achn245831, Achn245841, Achn245911, Achn246051, Achn246341, Achn246361, Achn246531, Achn246551, Achn246571, Achn246791, Achn246891,
Achn246911, Achn247141, Achn247151, Achn247211, Achn247241, Achn247361, Achn247491, Achn247531, Achn247651, Achn247671, Achn247841, Achn247891, Achn247901, Achn247991, Achn248091, Achn248151, Achn248221, Achn248241, Achn248261, Achn248301, Achn248311, Achn248441, Achn248511, Achn248851, Achn248941,
Achn248951, Achn249011, Achn249021, Achn249231, Achn249251, Achn249311, Achn249351, Achn249461, Achn249471, Achn249501, Achn249541, Achn249581, Achn249591, Achn249641, Achn249711, Achn249781, Achn249791, Achn250091, Achn250111, Achn250161, Achn250271, Achn250291, Achn250521, Achn250581, Achn250611,
Achn250731, Achn250851, Achn250901, Achn250921, Achn250941, Achn250961, Achn250971, Achn251001, Achn251071, Achn251221, Achn251321, Achn251451, Achn251571, Achn251691, Achn251751, Achn251831, Achn251861, Achn251881, Achn252141, Achn252301, Achn252431, Achn252451, Achn252521, Achn252721, Achn252751,
Achn252771, Achn252831, Achn252931, Achn253061, Achn253081, Achn253101, Achn253281, Achn253591, Achn253641, Achn253941, Achn253991, Achn254171, Achn254331, Achn254461, Achn254561, Achn254781, Achn254911, Achn255021, Achn255361, Achn255401, Achn255551, Achn255571, Achn255581, Achn255591, Achn255671,
Achn255871, Achn255911, Achn256001, Achn256071, Achn256241, Achn256331, Achn256411, Achn256421, Achn256451, Achn256621, Achn256661, Achn256671, Achn256681, Achn256731, Achn256741, Achn256751, Achn256771, Achn256791, Achn256861, Achn256951, Achn257131, Achn257141, Achn257501, Achn257561, Achn257741,
Achn257781, Achn257831, Achn257841, Achn258081, Achn258321, Achn258371, Achn258421, Achn258461, Achn258511, Achn258671, Achn258871, Achn259101, Achn259151, Achn259161, Achn259201, Achn259221, Achn259371, Achn259481, Achn259551, Achn259601, Achn259631, Achn259641, Achn259661, Achn259681, Achn259691,
Achn259721, Achn259871, Achn259901, Achn259961, Achn259991, Achn260171, Achn260191, Achn260251, Achn260351, Achn260451, Achn260481, Achn260601, Achn260871, Achn260971, Achn261041, Achn261061, Achn261071, Achn261091, Achn261131, Achn261291, Achn261301, Achn261451, Achn261691, Achn261721, Achn261821,
Achn261861, Achn261911, Achn262121, Achn262191, Achn262241, Achn262321, Achn262421, Achn262601, Achn262671, Achn262771, Achn262831, Achn263081, Achn263131, Achn263351, Achn263571, Achn263861, Achn264011, Achn264091, Achn264181, Achn264291, Achn264381, Achn264461, Achn264541, Achn264601, Achn264871,
Achn264961, Achn265301, Achn265311, Achn265341, Achn265411, Achn265621, Achn265651, Achn265711, Achn265791, Achn265811, Achn265861, Achn265911, Achn266041, Achn266121, Achn266291, Achn266361, Achn266381, Achn266631, Achn266691, Achn266741, Achn266841, Achn266871, Achn267101, Achn267241, Achn267281,
Achn267311, Achn267341, Achn267371, Achn267511, Achn267641, Achn267711, Achn267751, Achn267841, Achn267981, Achn268051, Achn268161, Achn268261, Achn268371, Achn268441, Achn268491, Achn268551, Achn268591, Achn268611, Achn268681, Achn268761, Achn268831, Achn268931, Achn269131, Achn269141, Achn269181,
Achn269191, Achn269211, Achn269261, Achn269301, Achn269371, Achn269391, Achn269401, Achn269421, Achn269441, Achn269571, Achn269591, Achn269661, Achn269671, Achn269781, Achn269931, Achn270381, Achn270411, Achn270551, Achn270581, Achn270701, Achn270721, Achn270881, Achn270891, Achn270961, Achn271101,
Achn271201, Achn271311, Achn271371, Achn271381, Achn271431, Achn271471, Achn271481, Achn271581, Achn271651, Achn271661, Achn271701, Achn271781, Achn271891, Achn271911, Achn271931, Achn272051, Achn272241, Achn272291, Achn272561, Achn272661, Achn272701, Achn272831, Achn272861, Achn272981, Achn272991,
Achn273021, Achn273091, Achn273191, Achn273371, Achn273551, Achn273671, Achn273771, Achn273831, Achn273951, Achn273961, Achn274111, Achn274161, Achn274191, Achn274381, Achn274581, Achn274841, Achn275121, Achn275151, Achn275261, Achn275361, Achn275441, Achn275501, Achn275611, Achn275661, Achn275701,
Achn275831, Achn276021, Achn276191, Achn276261, Achn276461, Achn276661, Achn276741, Achn276841, Achn277131, Achn277181, Achn277401, Achn277411, Achn277531, Achn277701, Achn278051, Achn278101, Achn278131, Achn278141, Achn278571, Achn278681, Achn278961, Achn278971, Achn279131, Achn279211, Achn279221,
Achn279321, Achn279371, Achn279381, Achn279431, Achn279491, Achn279501, Achn279511, Achn279551, Achn279601, Achn279681, Achn279701, Achn279801, Achn279831, Achn279871, Achn279991, Achn280061, Achn280291, Achn280351, Achn280391, Achn280441, Achn280501, Achn280631, Achn280661, Achn280761, Achn280841,
Achn280991, Achn281101, Achn281411, Achn281431, Achn281441, Achn281461, Achn281511, Achn281551, Achn281991, Achn282061, Achn282071, Achn282151, Achn282211, Achn282601, Achn282731, Achn282741, Achn282771, Achn282841, Achn282851, Achn282941, Achn282951, Achn283231, Achn283261, Achn283321, Achn283341,
Achn283371, Achn283401, Achn283471, Achn283501, Achn283521, Achn283611, Achn283641, Achn283721, Achn283791, Achn283881, Achn283961, Achn284081, Achn284091, Achn284131, Achn284251, Achn284381, Achn284421, Achn284461, Achn284481, Achn284511, Achn284681, Achn284691, Achn284721, Achn284871, Achn284941,
Achn285171, Achn285221, Achn285371, Achn285401, Achn285471, Achn285531, Achn285641, Achn285671, Achn285701, Achn285751, Achn285801, Achn285871, Achn286061, Achn286121, Achn286331, Achn286491, Achn286591, Achn286611, Achn286661, Achn286681, Achn286741, Achn286871, Achn286941, Achn286981, Achn287041,
Achn287091, Achn287141, Achn287301, Achn287331, Achn287441, Achn287461, Achn287591, Achn287761, Achn287811, Achn287911, Achn287941, Achn288111, Achn288121, Achn288161, Achn288471, Achn288501, Achn288591, Achn288681, Achn288731, Achn288741, Achn288761, Achn288791, Achn288871, Achn289041, Achn289131,
Achn289301, Achn289561, Achn289631, Achn289671, Achn289691, Achn289701, Achn289711, Achn289791, Achn289861, Achn290041, Achn290061, Achn290141, Achn290191, Achn290261, Achn290321, Achn290461, Achn290511, Achn290521, Achn290531, Achn290621, Achn290631, Achn290791, Achn290951, Achn291201, Achn291231,
Achn291401, Achn291411, Achn291591, Achn291601, Achn291631, Achn291651, Achn291711, Achn291781, Achn291831, Achn291911, Achn292041, Achn292101, Achn292131, Achn292151, Achn292161, Achn292251, Achn292301, Achn292361, Achn292461, Achn292561, Achn292581, Achn292631, Achn292871, Achn293061, Achn293131,
Achn293151, Achn293261, Achn293381, Achn293411, Achn293501, Achn293651, Achn293661, Achn293751, Achn293781, Achn293881, Achn293921, Achn294091, Achn294171, Achn294281, Achn294301, Achn294311, Achn294451, Achn294561, Achn294601, Achn294681, Achn294691, Achn294811, Achn295011, Achn295061, Achn295071,
Achn295081, Achn295311, Achn295361, Achn295601, Achn295681, Achn295861, Achn296211, Achn296451, Achn296581, Achn296641, Achn296741, Achn296801, Achn296961, Achn296971, Achn296991, Achn297041, Achn297081, Achn297121, Achn297151, Achn297351, Achn297491, Achn297541, Achn297861, Achn297881, Achn297901,
Achn297931, Achn297941, Achn298271, Achn298301, Achn298621, Achn298661, Achn298721, Achn298731, Achn298761, Achn298811, Achn298871, Achn298901, Achn298931, Achn299001, Achn299011, Achn299021, Achn299131, Achn299151, Achn299181, Achn299211, Achn299361, Achn299391, Achn299401, Achn299411, Achn299431,
Achn299481, Achn299531, Achn299621, Achn299671, Achn299681, Achn299721, Achn299801, Achn299821, Achn299881, Achn299911, Achn299961, Achn300091, Achn300101, Achn300231, Achn300311, Achn300421, Achn300551, Achn300821, Achn300891, Achn301021, Achn301061, Achn301171, Achn301271, Achn301311, Achn301401,
Achn301621, Achn301741, Achn301821, Achn301841, Achn301861, Achn301931, Achn302111, Achn302341, Achn302441, Achn302451, Achn302461, Achn302491, Achn302561, Achn302681, Achn302851, Achn302871, Achn303041, Achn303161, Achn303191, Achn303221, Achn303331, Achn303481, Achn303511, Achn303551, Achn303711,
Achn303721, Achn303741, Achn303871, Achn303981, Achn304071, Achn304131, Achn304211, Achn304291, Achn304361, Achn304391, Achn304451, Achn304571, Achn304871, Achn304961, Achn305011, Achn305021, Achn305061, Achn305151, Achn305161, Achn305241, Achn305341, Achn305431, Achn305531, Achn305661, Achn305721,
Achn305831, Achn305851, Achn305881, Achn305941, Achn306061, Achn306271, Achn306291, Achn306751, Achn306761, Achn306961, Achn306991, Achn307031, Achn307111, Achn307121, Achn307141, Achn307151, Achn307161, Achn307211, Achn307281, Achn307311, Achn307321, Achn307351, Achn307631, Achn307891, Achn307941,
Achn307981, Achn308181, Achn308791, Achn308851, Achn308951, Achn309001, Achn309191, Achn309261, Achn309291, Achn309411, Achn309481, Achn309511, Achn309551, Achn309721, Achn309771, Achn309781, Achn309821, Achn309941, Achn309961, Achn310141, Achn310671, Achn310701, Achn310741, Achn310951, Achn310971,
Achn311081, Achn311161, Achn311291, Achn311381, Achn311561, Achn311591, Achn311851, Achn311891, Achn311991, Achn312031, Achn312121, Achn312151, Achn312211, Achn312301, Achn312381, Achn312461, Achn312581, Achn312611, Achn312851, Achn313011, Achn313041, Achn313051, Achn313171, Achn313181, Achn313191,
Achn313221, Achn313261, Achn313271, Achn313321, Achn313331, Achn313391, Achn313401, Achn313511, Achn313581, Achn313601, Achn313681, Achn313691, Achn313861, Achn314011, Achn314071, Achn314151, Achn314161, Achn314381, Achn314401, Achn314441, Achn314481, Achn314491, Achn314571, Achn314611, Achn314741,
Achn314881, Achn314891, Achn315011, Achn315101, Achn315131, Achn315171, Achn315341, Achn315491, Achn315501, Achn315521, Achn315691, Achn315791, Achn315971, Achn316121, Achn316191, Achn316231, Achn316331, Achn316341, Achn316361, Achn316371, Achn316391, Achn316501, Achn316641, Achn316971, Achn316981,
Achn316991, Achn317001, Achn317161, Achn317181, Achn317421, Achn317431, Achn317521, Achn317551, Achn317561, Achn317571, Achn317651, Achn317691, Achn317951, Achn318021, Achn318081, Achn318181, Achn318251, Achn318331, Achn318511, Achn318581, Achn318601, Achn318671, Achn318801, Achn318951, Achn319031,
Achn319041, Achn319181, Achn319191, Achn319381, Achn319411, Achn319451, Achn319531, Achn319581, Achn319671, Achn319751, Achn319761, Achn319871, Achn319991, Achn320171, Achn320391, Achn320611, Achn320631, Achn320691, Achn320811, Achn320831, Achn320881, Achn321151, Achn321221, Achn321231, Achn321441,
Achn321451, Achn321551, Achn321671, Achn321691, Achn321861, Achn321881, Achn321971, Achn322091, Achn322131, Achn322201, Achn322301, Achn322341, Achn322361, Achn322441, Achn322481, Achn322731, Achn322751, Achn322971, Achn322991, Achn323221, Achn323231, Achn323241, Achn323261, Achn323281, Achn323541,
Achn323731, Achn323781, Achn323891, Achn324351, Achn324481, Achn324521, Achn324551, Achn324641, Achn324751, Achn325031, Achn325341, Achn325411, Achn325851, Achn326191, Achn326201, Achn326211, Achn326251, Achn326371, Achn326851, Achn326951, Achn327011, Achn327061, Achn327101, Achn327111, Achn327141,
Achn327241, Achn327251, Achn327371, Achn327491, Achn327571, Achn327611, Achn327821, Achn327831, Achn327881, Achn327971, Achn327981, Achn328081, Achn328091, Achn328151, Achn328541, Achn328591, Achn328701, Achn328791, Achn328981, Achn329001, Achn329041, Achn329241, Achn329261, Achn329321, Achn329361,
Achn329411, Achn329421, Achn329471, Achn329491, Achn329511, Achn329531, Achn329621, Achn329651, Achn329711, Achn329731, Achn329801, Achn329811, Achn329881, Achn330131, Achn330501, Achn330531, Achn330551, Achn330601, Achn330651, Achn330721, Achn330771, Achn330791, Achn330811, Achn330831, Achn330891,
Achn330911, Achn330931, Achn331011, Achn331031, Achn331041, Achn331091, Achn331231, Achn331341, Achn331431, Achn331451, Achn331491, Achn331561, Achn331611, Achn331781, Achn331801, Achn331941, Achn331951, Achn331961, Achn332031, Achn332041, Achn332271, Achn332291, Achn332351, Achn332401, Achn332441,
Achn332581, Achn332721, Achn332751, Achn332941, Achn333131, Achn333151, Achn333221, Achn333311, Achn333321, Achn333411, Achn333431, Achn333481, Achn333491, Achn333571, Achn333641, Achn333931, Achn333971, Achn334051, Achn334141, Achn334511, Achn334521, Achn334631, Achn334771, Achn334801, Achn334971,
Achn334981, Achn334991, Achn335011, Achn335071, Achn335111, Achn335271, Achn335311, Achn335461, Achn335541, Achn335641, Achn335841, Achn335851, Achn335991, Achn336001, Achn336091, Achn336131, Achn336181, Achn336191, Achn336211, Achn336221, Achn336361, Achn336391, Achn336641, Achn336671, Achn336791,
Achn336821, Achn336911, Achn336921, Achn336951, Achn336971, Achn337091, Achn337121, Achn337171, Achn337191, Achn337211, Achn337381, Achn337421, Achn337581, Achn337711, Achn337721, Achn337751, Achn337761, Achn337771, Achn337781, Achn337861, Achn337901, Achn337991, Achn338011, Achn338491, Achn338511,
Achn338601, Achn338611, Achn338641, Achn338881, Achn338931, Achn338991, Achn339051, Achn339261, Achn339301, Achn339401, Achn339431, Achn339451, Achn339461, Achn339471, Achn339501, Achn339541, Achn339551, Achn339561, Achn339671, Achn339711, Achn339831, Achn339861, Achn340001, Achn340101, Achn340161,
Achn340211, Achn340291, Achn340661, Achn340811, Achn340871, Achn340961, Achn341101, Achn341181, Achn341191, Achn341221, Achn341251, Achn341301, Achn341361, Achn341371, Achn341471, Achn341541, Achn341571, Achn341641, Achn341751, Achn341841, Achn341951, Achn342021, Achn342101, Achn342131, Achn342321,
Achn342481, Achn342651, Achn342971, Achn342981, Achn343031, Achn343061, Achn343071, Achn343131, Achn343141, Achn343291, Achn343321, Achn343701, Achn343711, Achn343721, Achn343761, Achn343811, Achn343921, Achn343931, Achn343961, Achn344101, Achn344171, Achn344181, Achn344201, Achn344221, Achn344231,
Achn344371, Achn344421, Achn344451, Achn344511, Achn344561, Achn344581, Achn344671, Achn344711, Achn344721, Achn344731, Achn344781, Achn344871, Achn344901, Achn344931, Achn344981, Achn345001, Achn345021, Achn345041, Achn345091, Achn345181, Achn345371, Achn345431, Achn345461, Achn345491, Achn345511,
Achn345711, Achn345751, Achn345841, Achn345991, Achn346001, Achn346141, Achn346211, Achn346321, Achn346351, Achn346591, Achn346651, Achn346761, Achn346771, Achn346861, Achn346891, Achn347061, Achn347071, Achn347161, Achn347201, Achn347401, Achn347591, Achn347661, Achn347681, Achn347691, Achn347701,
Achn347741, Achn347751, Achn347801, Achn347891, Achn347931, Achn347991, Achn348141, Achn348161, Achn348181, Achn348231, Achn348251, Achn348271, Achn348431, Achn348561, Achn348651, Achn348691, Achn348711, Achn348721, Achn348761, Achn348811, Achn348871, Achn348901, Achn348961, Achn349151, Achn349241,
Achn349261, Achn349281, Achn349621, Achn349631, Achn349661, Achn349721, Achn349901, Achn350031, Achn350111, Achn350151, Achn350201, Achn350411, Achn350431, Achn350441, Achn350461, Achn350531, Achn350541, Achn350631, Achn350731, Achn350951, Achn350961, Achn350991, Achn351171, Achn351191, Achn351251,
Achn351321, Achn351431, Achn351521, Achn351541, Achn351561, Achn351601, Achn351611, Achn351721, Achn351931, Achn351991, Achn352021, Achn352131, Achn352861, Achn352871, Achn352951, Achn353131, Achn353311, Achn353411, Achn353431, Achn353451, Achn353561, Achn353871, Achn353961, Achn353991, Achn354191,
Achn354301, Achn354361, Achn354391, Achn354571, Achn354591, Achn354691, Achn354701, Achn354831, Achn354851, Achn354911, Achn355031, Achn355061, Achn355081, Achn355141, Achn355261, Achn355311, Achn355361, Achn355381, Achn355391, Achn355401, Achn355441, Achn355471, Achn355531, Achn355601, Achn355821,
Achn355841, Achn356111, Achn356121, Achn356151, Achn356191, Achn356201, Achn356381, Achn356401, Achn356411, Achn356421, Achn356431, Achn356461, Achn356581, Achn356591, Achn356701, Achn356731, Achn356751, Achn356821, Achn356941, Achn356961, Achn357021, Achn357081, Achn357171, Achn357311, Achn357331,
Achn357571, Achn357621, Achn357681, Achn357721, Achn357741, Achn357781, Achn357811, Achn357851, Achn357861, Achn357871, Achn358091, Achn358131, Achn358141, Achn358161, Achn358171, Achn358501, Achn358521, Achn358591, Achn358641, Achn358731, Achn359361, Achn359531, Achn359631, Achn359761, Achn359951,
Achn360001, Achn360191, Achn360211, Achn360221, Achn360321, Achn360361, Achn360381, Achn360471, Achn360641, Achn360661, Achn360711, Achn360791, Achn361081, Achn361091, Achn361111, Achn361561, Achn361591, Achn361661, Achn361771, Achn361811, Achn361891, Achn361961, Achn362011, Achn362081, Achn362251,
Achn362271, Achn362291, Achn362401, Achn362521, Achn362581, Achn362621, Achn362631, Achn362711, Achn362751, Achn362771, Achn362861, Achn362901, Achn362941, Achn363001, Achn363131, Achn363141, Achn363201, Achn363231, Achn363411, Achn363431, Achn363441, Achn363501, Achn363551, Achn363561, Achn363581,
Achn363621, Achn363651, Achn363791, Achn363971, Achn364021, Achn364041, Achn364141, Achn364481, Achn364491, Achn364521, Achn364711, Achn364721, Achn364781, Achn364901, Achn364951, Achn365041, Achn365081, Achn365101, Achn365111, Achn365151, Achn365201, Achn365361, Achn365501, Achn365511, Achn365591,
Achn365601, Achn365621, Achn365781, Achn365821, Achn365831, Achn365991, Achn366081, Achn366101, Achn366121, Achn366151, Achn366171, Achn366191, Achn366351, Achn366401, Achn366501, Achn366661, Achn366701, Achn366881, Achn366891, Achn367211, Achn367541, Achn367611, Achn367621, Achn367711, Achn367811,
Achn367931, Achn367961, Achn367981, Achn368091, Achn368341, Achn368371, Achn368561, Achn368731, Achn368751, Achn368771, Achn368801, Achn369161, Achn369191, Achn369251, Achn369331, Achn369351, Achn369361, Achn369421, Achn369451, Achn369511, Achn369771, Achn369781, Achn369991, Achn370111, Achn370181,
Achn370221, Achn370261, Achn370271, Achn370291, Achn370321, Achn370741, Achn370781, Achn370791, Achn370861, Achn370931, Achn371071, Achn371171, Achn371291, Achn371381, Achn371421, Achn371521, Achn371581, Achn371591, Achn371621, Achn371651, Achn371661, Achn371761, Achn371771, Achn371841, Achn371891,
Achn372031, Achn372291, Achn372351, Achn372451, Achn372501, Achn372521, Achn372701, Achn372731, Achn373161, Achn373271, Achn373491, Achn373591, Achn373601, Achn373661, Achn373751, Achn373781, Achn373831, Achn373851, Achn373941, Achn373991, Achn374161, Achn374261, Achn374411, Achn374431, Achn374441,
Achn374461, Achn374471, Achn374641, Achn374671, Achn374781, Achn374801, Achn374941, Achn375081, Achn375101, Achn375131, Achn375181, Achn375411, Achn375431, Achn375511, Achn375561, Achn375621, Achn375651, Achn375721, Achn375731, Achn375751, Achn375791, Achn375801, Achn376031, Achn376041, Achn376061,
Achn376091, Achn376281, Achn376421, Achn376471, Achn376621, Achn376731, Achn376941, Achn376991, Achn377041, Achn377141, Achn377151, Achn377231, Achn377311, Achn377431, Achn377601, Achn377661, Achn377671, Achn377731, Achn377771, Achn378121, Achn378171, Achn378241, Achn378301, Achn378351, Achn378551,
Achn378611, Achn378691, Achn378721, Achn378831, Achn378841, Achn378861, Achn378891, Achn379001, Achn379071, Achn379271, Achn379301, Achn379341, Achn379381, Achn379391, Achn379401, Achn379481, Achn379491, Achn379591, Achn379631, Achn379641, Achn379681, Achn379771, Achn379781, Achn379831, Achn379961,
Achn380001, Achn380091, Achn380221, Achn380381, Achn380531, Achn380621, Achn380701, Achn380781, Achn380831, Achn380851, Achn380891, Achn380921, Achn381121, Achn381151, Achn381311, Achn381381, Achn381871, Achn381901, Achn382061, Achn382071, Achn382191, Achn382531, Achn382861, Achn382881, Achn382961,
Achn383031, Achn383051, Achn383131, Achn383181, Achn383301, Achn383441, Achn383491, Achn383501, Achn383611, Achn383661, Achn383671, Achn383691, Achn383751, Achn383781, Achn383891, Achn384111, Achn384171, Achn384211, Achn384381, Achn384471, Achn384691, Achn384991, Achn385101, Achn385141, Achn385151,
Achn385181, Achn385261, Achn385301, Achn385361, Achn385421, Achn385651, Achn385711, Achn385741, Achn385891, Achn386321, Achn386351, Achn386441, Achn386541, Achn386661, Achn386761, Achn386801, Achn386811, Achn386871, Achn387161, Achn387201, Achn387211, Achn387251, Achn387291, Achn387351, Achn387641,
Achn387651, Achn387681, Achn387691, Achn387721, Achn387771, Achn387941, Achn387951, Achn387971, Achn387991, Achn388061, Achn388101, Achn388131, Achn388411, Achn388821, Achn388901, Achn388971, Achn388991, Achn389041, Achn389171, Achn389251, Achn389281, Achn389711, Achn389851, Achn390091, Achn390121,
Achn390151, Achn390191, Achn390351, Achn390361, Achn390581, Achn390611, Achn390831, Achn390891, Achn390931, Achn390971, Achn391121
